NAD biosynthesis in Desulforamulus ruminis DSM 2154

Genome GCF_000215085.1 (Clostridia); 6 of 9 orthologous groups present.

- NadB, Aspartate oxidase (COG0029; EC 1.4.3.16): DESRU_RS01235 (WP_013840317.1, 527 aa)
- NadA, Quinolinate synthase (COG0379; EC 2.5.1.72): DESRU_RS01230 (WP_013840316.1, 307 aa)
- NadC, Nicotinate-nucleotide pyrophosphorylase (COG0157; EC 2.4.2.19): DESRU_RS01240 (WP_013840318.1, 293 aa)
- NadD, Nicotinate mononucleotide adenylyltransferase (COG1057; EC 2.7.7.18): DESRU_RS05370 (WP_013841099.1, 200 aa)
- NadE, NAD+ synthase (COG0171; EC 6.3.1.5): DESRU_RS12075 (WP_187290656.1, 241 aa), DESRU_RS13090 (WP_013842565.1, 635 aa)
- PncC, Nicotinamide mononucleotide deamidase (COG1546; EC 3.5.1.42): DESRU_RS09865 (WP_013841961.1, 412 aa), DESRU_RS18835 (WP_013843685.1, 411 aa)
Not found in this genome: PncB (COG1488), NadR (COG1056), NadR3 (COG3172)
